Clusters of the STRING functional association network
Organism: Rhodotorula toruloides

Homologous DNA Pairing and Strand Exchange, and DNA replication factor A complex: BN2166_0011180, BN2166_0004570, BN2166_0006320, BN2166_0035600, BN2166_0010270, BN2166_0039050, BN2166_0028130, BN2166_0015970, BN2166_0039440, BN2166_0052700, BN2166_0059430, BN2166_0064690, BN2166_0046420, BN2166_0074460, BN2166_0064520, BN2166_0072770
HDR through Single Strand Annealing (SSA): BN2166_0035600, BN2166_0039050, BN2166_0015970, BN2166_0039440, BN2166_0059430, BN2166_0074460
Mixed, incl. NodB homology domain, and Arsenite transmembrane transporter activity: BN2166_0000800, BN2166_0001150, BN2166_0003400, BN2166_0008700, BN2166_0009850, BN2166_0010050, BN2166_0000830, BN2166_0000930, BN2166_0001380, BN2166_0003810, BN2166_0003860, BN2166_0004110, BN2166_0019400, BN2166_0016740, BN2166_0015730, BN2166_0018440, BN2166_0016430, BN2166_0010820, BN2166_0026480, BN2166_0030940, BN2166_0032040, BN2166_0032140, BN2166_0032490, BN2166_0034290, BN2166_0016870, BN2166_0030310, BN2166_0031060, BN2166_0032080, BN2166_0044900, BN2166_0045200, BN2166_0041290, BN2166_0039830, BN2166_0026520, BN2166_0028520, BN2166_0056180, BN2166_0066650, BN2166_0057680, BN2166_0069050, BN2166_0049770, BN2166_0051170, BN2166_0051770, BN2166_0072990, BN2166_0055870, BN2166_0057370, BN2166_0073930, BN2166_0072820
DNA recombinase mediator complex, and DNA recombination and repair protein Rad51-like, C-terminal: BN2166_0011180, BN2166_0004570, BN2166_0006320, BN2166_0028130, BN2166_0064690, BN2166_0072770
Mre11 complex: BN2166_0036510, BN2166_0064900, BN2166_0045720, BN2166_0064910, BN2166_0064920
DNA damage checkpoint signaling, and FAT domain: BN2166_0020340, BN2166_0008170, BN2166_0028330, BN2166_0045950, BN2166_0036730, BN2166_0023620, BN2166_0050590, BN2166_0033270, BN2166_0047310, BN2166_0069100, BN2166_0065470
FATC domain, and Breast cancer carboxy-terminal domain: BN2166_0020340, BN2166_0028330, BN2166_0045950, BN2166_0036730, BN2166_0050590, BN2166_0065470
Checkpoint clamp complex, and DNA clamp loader activity: BN2166_0008170, BN2166_0023620, BN2166_0033270, BN2166_0047310, BN2166_0069100
3-5 DNA helicase activity, and Helicase: PIF1, BN2166_0018610, BN2166_0027170, BN2166_0052610, BN2166_0069170
Mixed, incl. NodB homology domain, and Arsenite transmembrane transporter activity: BN2166_0000800, BN2166_0001150, BN2166_0003400, BN2166_0008700, BN2166_0009850, BN2166_0010050, BN2166_0000830, BN2166_0000930, BN2166_0001380, BN2166_0003860, BN2166_0004110, BN2166_0019400, BN2166_0016740, BN2166_0015730, BN2166_0018440, BN2166_0016430, BN2166_0010820, BN2166_0026480, BN2166_0030940, BN2166_0032040, BN2166_0032490, BN2166_0034290, BN2166_0016870, BN2166_0030310, BN2166_0032080, BN2166_0044900, BN2166_0045200, BN2166_0026520, BN2166_0028520, BN2166_0056180, BN2166_0066650, BN2166_0057680, BN2166_0069050, BN2166_0049770, BN2166_0051170, BN2166_0051770, BN2166_0072990, BN2166_0055870, BN2166_0057370, BN2166_0073930, BN2166_0072820
ERCC4 domain, and Nucleotide-excision repair factor 1 complex: BN2166_0005150, BN2166_0005200, BN2166_0009130, BN2166_0043930, BN2166_0047320, BN2166_0054770
DNA mismatch repair protein MutS, connector domain, and MutLalpha complex: BN2166_0011190, BN2166_0004120, BN2166_0037390, BN2166_0052190, BN2166_0052980
DNA-templated DNA replication, and Error-free translesion synthesis: BN2166_0000150, BN2166_0005250, BN2166_0007500, BN2166_0003640, BN2166_0002260, BN2166_0015750, BN2166_0004410, BN2166_0010040, BN2166_0019600, BN2166_0009780, BN2166_0012140, BN2166_0008260, BN2166_0012590, BN2166_0023950, BN2166_0011910, BN2166_0015840, BN2166_0014180, BN2166_0025450, BN2166_0016890, BN2166_0026100, BN2166_0016730, BN2166_0027950, BN2166_0025130, BN2166_0011720, BN2166_0028160, BN2166_0017070, BN2166_0042650, BN2166_0035640, BN2166_0032580, BN2166_0037140, BN2166_0037190, BN2166_0038290, BN2166_0035180, BN2166_0036580, BN2166_0037180, BN2166_0038730, BN2166_0050300, BN2166_0038760, BN2166_0026670, BN2166_0026870, BN2166_0053950, BN2166_0044580, BN2166_0047540, BN2166_0044680, BN2166_0031070, BN2166_0044760, BN2166_0049990, BN2166_0050940, BN2166_0051940, BN2166_0046860, BN2166_0052830, BN2166_0053080, BN2166_0065140, BN2166_0062530, BN2166_0074350, BN2166_0057520, BN2166_0074060, BN2166_0068670
Polymerase switching, and Base excision repair: BN2166_0000150, BN2166_0005250, BN2166_0009780, BN2166_0008260, BN2166_0012590, BN2166_0014180, BN2166_0016890, BN2166_0026100, BN2166_0016730, BN2166_0028160, BN2166_0017070, BN2166_0035640, BN2166_0032580, BN2166_0038730, BN2166_0038760, BN2166_0026670, BN2166_0053950, BN2166_0044680, BN2166_0049990, BN2166_0051940, BN2166_0046860, BN2166_0052830, BN2166_0065140, BN2166_0074350, BN2166_0074060, BN2166_0068670
Polymerase switching, and Epsilon DNA polymerase complex: BN2166_0000150, BN2166_0009780, BN2166_0008260, BN2166_0012590, BN2166_0014180, BN2166_0016890, BN2166_0026100, BN2166_0028160, BN2166_0035640, BN2166_0032580, BN2166_0038730, BN2166_0026670, BN2166_0053950, BN2166_0044680, BN2166_0049990, BN2166_0051940, BN2166_0046860, BN2166_0052830, BN2166_0074060
Ctf18 RFC-like complex, and Error-free translesion synthesis: BN2166_0008260, BN2166_0014180, BN2166_0026100, BN2166_0028160, BN2166_0035640, BN2166_0032580, BN2166_0038730, BN2166_0026670, BN2166_0044680, BN2166_0046860
DNA replication factor C complex: BN2166_0026100, BN2166_0028160, BN2166_0032580, BN2166_0038730, BN2166_0026670
Mixed, incl. NodB homology domain, and ABC-type transporter activity: BN2166_0000800, BN2166_0008700, BN2166_0009850, BN2166_0010050, BN2166_0000830, BN2166_0000930, BN2166_0001380, BN2166_0003860, BN2166_0004110, BN2166_0019400, BN2166_0016740, BN2166_0015730, BN2166_0018440, BN2166_0016430, BN2166_0010820, BN2166_0026480, BN2166_0030940, BN2166_0032040, BN2166_0034290, BN2166_0016870, BN2166_0030310, BN2166_0032080, BN2166_0045200, BN2166_0026520, BN2166_0028520, BN2166_0056180, BN2166_0066650, BN2166_0057680, BN2166_0069050, BN2166_0049770, BN2166_0051170, BN2166_0072990, BN2166_0055870, BN2166_0057370, BN2166_0073930, BN2166_0072820
DNA replication initiation: BN2166_0000150, BN2166_0009780, BN2166_0053950, BN2166_0051940, BN2166_0052830, BN2166_0074060
Okazaki fragment processing involved in mitotic DNA replication, and Helix-hairpin-helix motif, class 2: BN2166_0005250, BN2166_0016730, BN2166_0017070, BN2166_0038760, BN2166_0065140, BN2166_0074350, BN2166_0068670
DNA replication preinitiation complex, and DNA replication checkpoint signaling: BN2166_0007500, BN2166_0002260, BN2166_0015750, BN2166_0004410, BN2166_0010040, BN2166_0019600, BN2166_0023950, BN2166_0011910, BN2166_0015840, BN2166_0025450, BN2166_0027950, BN2166_0025130, BN2166_0011720, BN2166_0042650, BN2166_0037140, BN2166_0037190, BN2166_0038290, BN2166_0035180, BN2166_0036580, BN2166_0037180, BN2166_0050300, BN2166_0044580, BN2166_0031070, BN2166_0044760, BN2166_0050940, BN2166_0053080, BN2166_0062530, BN2166_0057520
Mixed, incl. NodB homology domain, and Leucine-rich repeat, typical subtype: BN2166_0000800, BN2166_0008700, BN2166_0009850, BN2166_0010050, BN2166_0000830, BN2166_0000930, BN2166_0001380, BN2166_0003860, BN2166_0019400, BN2166_0016740, BN2166_0015730, BN2166_0016430, BN2166_0010820, BN2166_0026480, BN2166_0030940, BN2166_0032040, BN2166_0016870, BN2166_0030310, BN2166_0032080, BN2166_0045200, BN2166_0026520, BN2166_0028520, BN2166_0056180, BN2166_0066650, BN2166_0069050, BN2166_0049770, BN2166_0051170, BN2166_0055870, BN2166_0057370, BN2166_0073930, BN2166_0072820
Pre-replicative complex, and Mitotic DNA replication preinitiation complex assembly: BN2166_0007500, BN2166_0004410, BN2166_0010040, BN2166_0023950, BN2166_0027950, BN2166_0037140, BN2166_0038290, BN2166_0037180, BN2166_0050300, BN2166_0044580, BN2166_0031070, BN2166_0053080, BN2166_0062530, BN2166_0057520
Regulation of DNA-templated DNA replication initiation: BN2166_0010040, BN2166_0023950, BN2166_0038290, BN2166_0044580, BN2166_0031070, BN2166_0053080, BN2166_0057520
Mixed, incl. Chitin deacetylase activity, and GlcNAc-PI de-N-acetylase: BN2166_0000800, BN2166_0008700, BN2166_0010050, BN2166_0000830, BN2166_0000930, BN2166_0015730, BN2166_0032040, BN2166_0016870, BN2166_0030310, BN2166_0026520, BN2166_0066650, BN2166_0055870, BN2166_0057370
Origin recognition complex: BN2166_0004410, BN2166_0027950, BN2166_0037140, BN2166_0037180, BN2166_0050300
GINS, helical bundle-like domain superfamily, and Pyrimidine nucleotide binding: BN2166_0002260, BN2166_0015750, BN2166_0015840, BN2166_0025450, BN2166_0025130, BN2166_0011720
NodB homology domain, and GlcNAc-PI de-N-acetylase: BN2166_0008700, BN2166_0000830, BN2166_0000930, BN2166_0016870, BN2166_0026520, BN2166_0055870
DNA topological change, and WLM domain: BN2166_0020050, BN2166_0010060, BN2166_0023090, BN2166_0030890, BN2166_0049180, BN2166_0071540
Base-excision repair, AP site formation, and Displacement of DNA glycosylase by APEX1: BN2166_0012700, BN2166_0016830, BN2166_0030660, BN2166_0020770, BN2166_0037810, BN2166_0041660, BN2166_0030670, BN2166_0036720, BN2166_0063210, UNG1, BN2166_0063270
DNA N-glycosylase activity, and Displacement of DNA glycosylase by APEX1: BN2166_0012700, BN2166_0030660, BN2166_0020770, BN2166_0037810, BN2166_0036720, UNG1
Nonhomologous End-Joining (NHEJ), and Double-strand break repair via nonhomologous end joining: KU80, BN2166_0008450, BN2166_0012900, BN2166_0003730, BN2166_0002310, BN2166_0017800, BN2166_0013090, BN2166_0024180, BN2166_0012570, BN2166_0032990, BN2166_0017520, BN2166_0040640, BN2166_0043710, BN2166_0055740, BN2166_0038620, BN2166_0054480, BN2166_0063590, BN2166_0061010, BN2166_0067240, BN2166_0074240, BN2166_0071760, BN2166_0060970
Double-strand break repair via nonhomologous end joining, and Cyclin PHO80-like: KU80, BN2166_0008450, BN2166_0012900, BN2166_0002310, BN2166_0013090, BN2166_0012570, BN2166_0032990, BN2166_0017520, BN2166_0043710, BN2166_0054480, BN2166_0063590, BN2166_0067240, BN2166_0071760
Double-strand break repair via nonhomologous end joining: KU80, BN2166_0008450, BN2166_0012900, BN2166_0002310, BN2166_0017520, BN2166_0043710, BN2166_0054480, BN2166_0071760
Cyclin, and Domain of unknown function DUF202: BN2166_0003730, BN2166_0017800, BN2166_0024180, BN2166_0038620, BN2166_0074240, BN2166_0060970
Chitin deacetylase activity, and ABC-type transporter activity: BN2166_0000800, BN2166_0010050, BN2166_0015730, BN2166_0032040, BN2166_0030310, BN2166_0066650
Mixed, incl. Anaphase-promoting complex, and Cyclin E associated events during G1/S transition: BN2166_0046640, BN2166_0005890, BN2166_0002460, BN2166_0003360, BN2166_0019750, BN2166_0023450, BN2166_0018290, BN2166_0016080, BN2166_0016210, BN2166_0030450, BN2166_0019510, BN2166_0005670, BN2166_0019610, BN2166_0019760, BN2166_0021680, BN2166_0034400, BN2166_0038650, BN2166_0027160, BN2166_0040250, BN2166_0028730, BN2166_0042300, BN2166_0019470, BN2166_0033280, BN2166_0036530, BN2166_0038110, BN2166_0042240, BN2166_0045430, BN2166_0058050, BN2166_0060000, BN2166_0052260, BN2166_0054980, BN2166_0057990, BN2166_0058130, BN2166_0068350, BN2166_0056310, BN2166_0065240, BN2166_0048770, BN2166_0048920, BN2166_0062410, BN2166_0067740, BN2166_0069630, BN2166_0070430, BN2166_0074190
Mixed, incl. Anaphase-promoting complex, and Cyclin E associated events during G1/S transition: BN2166_0046640, BN2166_0002460, BN2166_0019750, BN2166_0023450, BN2166_0018290, BN2166_0016210, BN2166_0030450, BN2166_0019510, BN2166_0019610, BN2166_0019760, BN2166_0021680, BN2166_0027160, BN2166_0040250, BN2166_0028730, BN2166_0042300, BN2166_0019470, BN2166_0033280, BN2166_0036530, BN2166_0038110, BN2166_0042240, BN2166_0045430, BN2166_0058050, BN2166_0060000, BN2166_0052260, BN2166_0054980, BN2166_0057990, BN2166_0058130, BN2166_0068350, BN2166_0056310, BN2166_0065240, BN2166_0048920, BN2166_0062410, BN2166_0067740, BN2166_0070430, BN2166_0074190
Anaphase-promoting complex, and Inactivation of APC/C via direct inhibition of the APC/C complex: BN2166_0019750, BN2166_0016210, BN2166_0019510, BN2166_0019610, BN2166_0019760, BN2166_0027160, BN2166_0028730, BN2166_0042300, BN2166_0036530, BN2166_0042240, BN2166_0058050, BN2166_0060000, BN2166_0058130, BN2166_0068350, BN2166_0065240, BN2166_0048920, BN2166_0062410, BN2166_0074190
Anaphase-promoting complex: BN2166_0019750, BN2166_0016210, BN2166_0019510, BN2166_0027160, BN2166_0028730, BN2166_0042300, BN2166_0036530, BN2166_0058050, BN2166_0048920, BN2166_0062410
